# Tyrosine metabolism - Spirosoma linguale
KEGG pathway sli00350
Organism: Spirosoma linguale (Prokaryotes > Bacteria > Bacteroidota > Spirosoma)
Derived from the reference map by orthology, which does not show that the pathway is active here.
Class: Metabolism > Amino acid metabolism

Tyrosine degradation, tyrosine => homogentisate (module M00044, partly present)
(1) L-Tyrosine <=> 3-(4-Hydroxyphenyl)pyruvate. L-Tyrosine + 2-Oxoglutarate <=> 3-(4-Hydroxyphenyl)pyruvate + L-Glutamate (R00734, EC 2.6.1.1, 2.6.1.9). Catalysed by aspartate aminotransferase: Slin_4403; histidinol-phosphate aminotransferase: Slin_1795, Slin_3478, Slin_6129.
(2) 3-(4-Hydroxyphenyl)pyruvate => Homogentisate. 3-(4-Hydroxyphenyl)pyruvate + Oxygen <=> Homogentisate + CO2 (R02521, EC 1.13.11.27). Catalysed by 4-hydroxyphenylpyruvate dioxygenase: Slin_6320.
(3) Homogentisate => 4-Maleylacetoacetate. Homogentisate + Oxygen <=> 4-Maleylacetoacetate (R02519, EC 1.13.11.5). Catalysed by homogentisate 1,2-dioxygenase: Slin_6321.
(4) 4-Maleylacetoacetate => 4-Fumarylacetoacetate. Reaction R03181. No gene is listed for this step.
(5) 4-Fumarylacetoacetate => Acetoacetate + Fumarate. Acetoacetate + Fumarate <=> 4-Fumarylacetoacetate + H2O (R01364, EC 3.7.1.2). Catalysed by fumarylacetoacetase: Slin_6317.

Further reactions
Tyramine => 4-Hydroxyphenylacetaldehyde. Tyramine + H2O + Oxygen <=> 4-Hydroxyphenylacetaldehyde + Ammonia + Hydrogen peroxide (R02382, EC 1.4.3.4). Catalysed by monoamine oxidase: Slin_2753, Slin_3776, Slin_6128.
2,4-Dihydroxyhept-2-enedioate => Succinate semialdehyde. Succinate semialdehyde + Pyruvate <=> 2,4-Dihydroxyhept-2-enedioate (R01647, EC 4.1.2.52). Catalysed by 4-hydroxy-2-oxoheptanedioate aldolase: Slin_1071, Slin_2482.
Succinate semialdehyde => Succinate. Succinate semialdehyde + NAD+ + H2O <=> Succinate + NADH + H+ (R00713, EC 1.2.1.16). Catalysed by succinate-semialdehyde dehydrogenase / glutarate-semialdehyde dehydrogenase: Slin_4408.
Succinate semialdehyde => Succinate. Succinate semialdehyde + NADP+ + H2O <=> Succinate + NADPH + H+ (R00714, EC 1.2.1.16, 1.2.1.79). Catalysed by succinate-semialdehyde dehydrogenase / glutarate-semialdehyde dehydrogenase: Slin_4408.
Dopamine => 3,4-Dihydroxyphenylacetaldehyde. Dopamine + H2O + Oxygen <=> 3,4-Dihydroxyphenylacetaldehyde + Ammonia + Hydrogen peroxide (R04300, EC 1.4.3.4). Catalysed by monoamine oxidase: Slin_2753, Slin_3776, Slin_6128.
3-Methoxytyramine => 3-Methoxy-4-hydroxyphenylacetaldehyde. 3-Methoxytyramine + H2O + Oxygen <=> 3-Methoxy-4-hydroxyphenylacetaldehyde + Hydrogen peroxide + Ammonia (R04890, EC 1.4.3.4). Catalysed by monoamine oxidase: Slin_2753, Slin_3776, Slin_6128.
L-Noradrenaline => 3,4-Dihydroxymandelaldehyde. L-Noradrenaline + H2O + Oxygen <=> 3,4-Dihydroxymandelaldehyde + Ammonia + Hydrogen peroxide (R02532, EC 1.4.3.4). Catalysed by monoamine oxidase: Slin_2753, Slin_3776, Slin_6128.
L-Normetanephrine => 3-Methoxy-4-hydroxyphenylglycolaldehyde. L-Normetanephrine + H2O + Oxygen <=> 3-Methoxy-4-hydroxyphenylglycolaldehyde + Ammonia + Hydrogen peroxide (R04893, EC 1.4.3.4). Catalysed by monoamine oxidase: Slin_2753, Slin_3776, Slin_6128.
L-Adrenaline => 3,4-Dihydroxymandelaldehyde. L-Adrenaline + H2O + Oxygen <=> 3,4-Dihydroxymandelaldehyde + Methylamine + Hydrogen peroxide (R02919, EC 1.4.3.4). Catalysed by monoamine oxidase: Slin_2753, Slin_3776, Slin_6128.
L-Metanephrine => 3-Methoxy-4-hydroxyphenylglycolaldehyde. L-Metanephrine + H2O + Oxygen <=> 3-Methoxy-4-hydroxyphenylglycolaldehyde + Hydrogen peroxide + Methylamine (R04894, EC 1.4.3.4). Catalysed by monoamine oxidase: Slin_2753, Slin_3776, Slin_6128.
3,4-Dihydroxyphenylethyleneglycol <=> 3,4-Dihydroxymandelaldehyde. 3,4-Dihydroxyphenylethyleneglycol + NAD+ <=> 3,4-Dihydroxymandelaldehyde + NADH + H+ (R04880, EC 1.1.1.1). Catalysed by S-(hydroxymethyl)glutathione dehydrogenase / alcohol dehydrogenase: Slin_4200; alcohol dehydrogenase, propanol-preferring: Slin_3540.
